Organism: Natronincola ferrireducens. Proteins placed by automatic annotation (unreviewed entries).

Member: tRNA uracil 4-sulfurtransferase (EC 2.8.1.4). Genes: thiI (SAMN05660472_01676, A0A1G9D8G7)
  [ThiI sulfur-carrier protein]-S-sulfanyl-L-cysteine + a uridine in tRNA + 2 reduced [2Fe-2S]-[ferredoxin] + ATP + H(+) = [ThiI sulfur-carrier protein]-L-cysteine + a 4-thiouridine in tRNA + 2 oxidized [2Fe-2S]-[ferredoxin] + AMP + diphosphate [RHEA:24176]
  [ThiS sulfur-carrier protein]-C-terminal Gly-Gly-AMP + S-sulfanyl-L-cysteinyl-[cysteine desulfurase] + AH2 = [ThiS sulfur-carrier protein]-C-terminal-Gly-aminoethanethioate + L-cysteinyl-[cysteine desulfurase] + A + AMP + 2 H(+) [RHEA:43340]

Pathway: thiamine diphosphate biosynthesis (cofactor biosynthesis) in Natronincola ferrireducens.
